Prephenate biosynthesis in Veillonella rodentium

Class: Metabolic intermediate biosynthesis. Proteins placed by automatic annotation (unreviewed entries).

Sub-pathway: prephenate from chorismate
Step 1 of 1: chorismate mutase (EC 5.4.99.5); prephenate dehydratase (EC 4.2.1.51). Genes: pheA (SAMEA44547418_01713, A0A239ZTT7)
  chorismate = prephenate [RHEA:13897]
  prephenate + H(+) = 3-phenylpyruvate + CO2 + H2O [RHEA:21648]
